Organism: Marchantia polymorpha
Source: MapMan bin assignment (MapMan store resource 538)

Component (1):
mapoly0026s0057

Component (1):
mapoly0048s0007

MapMan bin: RNA processing > RNA modification > tRNA maturation > tRNA methylation > TRM8-TRM82 tRNA guanine-methyltransferase complex
Identifier: 16.2.4.12.3
Parent bin: RNA processing > RNA modification > tRNA maturation > tRNA methylation
Child terms with annotated genes: RNA processing > RNA modification > tRNA maturation > tRNA methylation > TRM8-TRM82 tRNA guanine-methyltransferase complex > component TRM8 (1); RNA processing > RNA modification > tRNA maturation > tRNA methylation > TRM8-TRM82 tRNA guanine-methyltransferase complex > component TRM82 (1)
